Organism: Phycisphaera mikurensis NBRC 102666, genome GCF_000284115.1 (Planctomycetota); 6 of 10 orthologous groups of one pathway present.

- ThrA, Homoserine dehydrogenase (COG0460; EC 1.1.1.3): PSMK_RS05960 (WP_014436637.1, 447 aa)
- MET2, Homoserine O-acetyltransferase (COG2021; EC 2.3.1.31): PSMK_RS11845 (WP_014437841.1, 592 aa)
- MET17, O-acetylhomoserine sulfhydrylase (COG2873; EC 2.5.1.49): PSMK_RS10160 (WP_083855149.1, 459 aa)
- MetH1, Methionine synthase I (cobalamin-dependent), methyltransferase domain (COG0646; EC 2.1.1.13): PSMK_RS06920 (WP_014436835.1, 640 aa)
- MetH2, Methionine synthase I, cobalamin-binding domain (COG1410; EC 2.1.1.13): PSMK_RS06915 (WP_014436834.1, 573 aa), PSMK_RS06920 (WP_014436835.1, 640 aa)
- MetK, S-adenosylmethionine synthetase (COG0192; EC 2.5.1.6): PSMK_RS11780 (WP_014437826.1, 449 aa)
Not found in this genome: MetA (COG1897), MetC (COG0626), MetE (COG0620), MetK2 (COG1812)

Pathway or system: Methionine biosynthesis.
